Organism: Glycine max
Source: MapMan bin assignment (MapMan store resource 533)

Genes assigned to this bin (2):
- LOC100808549 (50S ribosomal protein L1, chloroplastic)
- LOC100819124 (50S ribosomal protein L1, chloroplastic)

MapMan bin: Protein biosynthesis > organelle machinery > plastidial ribosome biogenesis > large ribosomal subunit proteome > component uL1c
Identifier: 17.6.2.2.1
Parent bin: Protein biosynthesis > organelle machinery > plastidial ribosome biogenesis > large ribosomal subunit proteome
